A KEGG organism pathway
Organism: Cellulosilyticum lentocellum (Prokaryotes > Bacteria > Clostridia > Cellulosilyticum)
The steps and any description are KEGG's general ones. This genome's genes are matched to them by orthology.

Reaction sequence 1:
1) 5-Phospho-alpha-D-ribose 1-diphosphate <=> 1-(5-Phospho-D-ribosyl)-ATP. 1-(5-Phospho-D-ribosyl)-ATP + Diphosphate <=> ATP + 5-Phospho-alpha-D-ribose 1-diphosphate (R01071, EC 2.4.2.17). Catalysed by ATP phosphoribosyltransferase: Clole_2490; ATP phosphoribosyltransferase regulatory subunit: Clole_2491.
2) 1-(5-Phospho-D-ribosyl)-ATP => Phosphoribosyl-AMP. 1-(5-Phospho-D-ribosyl)-ATP + H2O <=> Phosphoribosyl-AMP + Diphosphate (R04035, EC 3.6.1.31). Catalysed by phosphoribosyl-AMP cyclohydrolase / phosphoribosyl-ATP pyrophosphohydrolase: Clole_2481.
3) Phosphoribosyl-AMP => 5-(5-Phospho-D-ribosylaminoformimino)-1-(5-phosphoribosyl)-imidazole-4-carboxamide. Phosphoribosyl-AMP + H2O <=> 5-(5-Phospho-D-ribosylaminoformimino)-1-(5-phosphoribosyl)-imidazole-4-carboxamide (R04037, EC 3.5.4.19). Catalysed by phosphoribosyl-AMP cyclohydrolase / phosphoribosyl-ATP pyrophosphohydrolase: Clole_2481.
4) 5-(5-Phospho-D-ribosylaminoformimino)-1-(5-phosphoribosyl)-imidazole-4-carboxamide <=> N-(5'-Phospho-D-1'-ribulosylformimino)-5-amino-1-(5''-phospho-D-ribosyl)-4-imidazolecarboxamide (R04640, EC 5.3.1.16). Catalysed by phosphoribosylformimino-5-aminoimidazole carboxamide ribotide isomerase: Clole_2483.
5) N-(5'-Phospho-D-1'-ribulosylformimino)-5-amino-1-(5''-phospho-D-ribosyl)-4-imidazolecarboxamide => D-erythro-1-(Imidazol-4-yl)glycerol 3-phosphate. N-(5'-Phospho-D-1'-ribulosylformimino)-5-amino-1-(5''-phospho-D-ribosyl)-4-imidazolecarboxamide + L-Glutamine <=> D-erythro-1-(Imidazol-4-yl)glycerol 3-phosphate + 1-(5'-Phosphoribosyl)-5-amino-4-imidazolecarboxamide + L-Glutamate (R04558, EC 4.3.2.10). Catalysed by imidazole glycerol-phosphate synthase subunit HisF: Clole_2482; imidazole glycerol-phosphate synthase subunit HisH: Clole_2484.
6) D-erythro-1-(Imidazol-4-yl)glycerol 3-phosphate => 3-(Imidazol-4-yl)-2-oxopropyl phosphate. D-erythro-1-(Imidazol-4-yl)glycerol 3-phosphate <=> 3-(Imidazol-4-yl)-2-oxopropyl phosphate + H2O (R03457, EC 4.2.1.19). Catalysed by imidazoleglycerol-phosphate dehydratase: Clole_2485.
7) 3-(Imidazol-4-yl)-2-oxopropyl phosphate <=> L-Histidinol phosphate. L-Histidinol phosphate + 2-Oxoglutarate <=> 3-(Imidazol-4-yl)-2-oxopropyl phosphate + L-Glutamate (R03243, EC 2.6.1.9). Catalysed by histidinol-phosphate aminotransferase: Clole_2488.
8) L-Histidinol phosphate => L-Histidinol. L-Histidinol phosphate + H2O <=> L-Histidinol + Orthophosphate (R03013, EC 3.1.3.15). Catalysed by histidinol-phosphatase (PHP family): Clole_2976.
9) L-Histidinol => L-Histidinal. L-Histidinol + NAD+ <=> L-Histidinal + NADH + H+ (R03012, EC 1.1.1.23). Catalysed by histidinol dehydrogenase: Clole_2489.
10) L-Histidinal => L-Histidine. L-Histidinal + H2O + NAD+ <=> L-Histidine + NADH + H+ (R01163, EC 1.1.1.23). Catalysed by histidinol dehydrogenase: Clole_2489.

Further reactions:
* Imidazole-4-acetaldehyde => Imidazole-4-acetate. Imidazole-4-acetaldehyde + NAD+ + H2O <=> Imidazole-4-acetate + NADH + H+ (R04065, EC 1.2.1.3). Catalysed by aldehyde dehydrogenase (NAD+): Clole_2175.

This pathway is Histidine metabolism - Cellulosilyticum lentocellum.
KEGG pathway cle00340
Class: Metabolism > Amino acid metabolism

Modules complete in this genome:
* Histidine biosynthesis, PRPP => histidine (M00026)
